A KEGG organism pathway
Organism: Bipolaris oryzae (Eukaryotes > Fungi > Ascomycetes > Dothideomycetes)
Projected from a reference pathway through KEGG orthologs, so not all of it need apply to this organism.

## Reactions
OPC8-CoA => trans-2-Enoyl-OPC8-CoA. OPC8-CoA + FAD <=> trans-2-Enoyl-OPC8-CoA + FADH2 (R07888, EC 1.3.3.6). Catalysed by acyl-CoA oxidase: COCMIDRAFT_32645, COCMIDRAFT_35486, COCMIDRAFT_94049.
3-Oxo-OPC8-CoA => OPC6-CoA. OPC6-CoA + Acetyl-CoA <=> CoA + 3-Oxo-OPC8-CoA (R07891, EC 2.3.1.16). Catalysed by acetyl-CoA acyltransferase 1: COCMIDRAFT_102674, COCMIDRAFT_103680, COCMIDRAFT_27414, COCMIDRAFT_94440.
OPC6-CoA => trans-2-Enoyl-OPC6-CoA. OPC6-CoA + FAD <=> trans-2-Enoyl-OPC6-CoA + FADH2 (R07892, EC 1.3.3.6). Catalysed by acyl-CoA oxidase: COCMIDRAFT_32645, COCMIDRAFT_35486, COCMIDRAFT_94049.
3-Oxo-OPC6-CoA => OPC4-CoA. OPC4-CoA + Acetyl-CoA <=> CoA + 3-Oxo-OPC6-CoA (R07895, EC 2.3.1.16). Catalysed by acetyl-CoA acyltransferase 1: COCMIDRAFT_102674, COCMIDRAFT_103680, COCMIDRAFT_27414, COCMIDRAFT_94440.
OPC4-CoA => trans-2-Enoyl-OPC4-CoA. OPC4-CoA + FAD <=> trans-2-Enoyl-OPC4-CoA + FADH2 (R07896, EC 1.3.3.6). Catalysed by acyl-CoA oxidase: COCMIDRAFT_32645, COCMIDRAFT_35486, COCMIDRAFT_94049.
3-Oxo-OPC4-CoA => (+)-7-Isojasmonic acid CoA. (+)-7-Isojasmonic acid CoA + Acetyl-CoA <=> CoA + 3-Oxo-OPC4-CoA (R07899, EC 2.3.1.16). Catalysed by acetyl-CoA acyltransferase 1: COCMIDRAFT_102674, COCMIDRAFT_103680, COCMIDRAFT_27414, COCMIDRAFT_94440.
Phosphatidylcholine => (9Z,12Z,15Z)-Octadecatrienoic acid. Phosphatidylcholine + H2O <=> 1-Acyl-sn-glycero-3-phosphocholine + (9Z,12Z,15Z)-Octadecatrienoic acid (R07859, EC 3.1.1.4). Catalysed by TAG lipase / steryl ester hydrolase / phospholipase A2 / LPA acyltransferase: COCMIDRAFT_91152; cytosolic phospholipase A2: COCMIDRAFT_28982.

The pathway described above: alpha-Linolenic acid metabolism - Bipolaris oryzae
KEGG pathway bor00592
Class: Metabolism > Lipid metabolism
